Pathway: Phenylalanine, tyrosine and tryptophan biosynthesis - Pseudomonas simiae PCL1751
KEGG pathway pfw00400
Organism: Pseudomonas simiae PCL1751 (Prokaryotes > Bacteria > other Gammaproteobacteria > Pseudomonas)
Projected from a reference pathway through KEGG orthologs, so not all of it need apply to this organism.
Class: Metabolism > Amino acid metabolism

Shikimate pathway, phosphoenolpyruvate + erythrose-4P => chorismate (module M00022, complete in this genome):
1. Phosphoenolpyruvate + D-Erythrose 4-phosphate => 2-Dehydro-3-deoxy-D-arabino-heptonate 7-phosphate. Phosphoenolpyruvate + D-Erythrose 4-phosphate + H2O <=> 2-Dehydro-3-deoxy-D-arabino-heptonate 7-phosphate + Orthophosphate (R01826, EC 2.5.1.54). Catalysed by 3-deoxy-7-phosphoheptulonate synthase: aroG (PF1751_v1c16740), aroH (PF1751_v1c16920), aroF (PF1751_v1c20130).
2. 2-Dehydro-3-deoxy-D-arabino-heptonate 7-phosphate => 3-Dehydroquinate. 2-Dehydro-3-deoxy-D-arabino-heptonate 7-phosphate <=> 3-Dehydroquinate + Orthophosphate (R03083, EC 4.2.3.4). Catalysed by 3-dehydroquinate synthase: aroB (PF1751_v1c03890).
3. 3-Dehydroquinate <=> 3-Dehydroshikimate. 3-Dehydroquinate <=> 3-Dehydroshikimate + H2O (R03084, EC 4.2.1.10). Catalysed by 3-dehydroquinate dehydratase II: aroQ (PF1751_v1c05810), PF1751_v1c37650, aroQ (PF1751_v1c47810).
4. 3-Dehydroshikimate <=> Shikimate. Shikimate + NADP+ <=> 3-Dehydroshikimate + NADPH + H+ (R02413, EC 1.1.1.25). Catalysed by shikimate dehydrogenase: aroE (PF1751_v1c00240), PF1751_v1c19560.
5. Shikimate => Shikimate 3-phosphate. ATP + Shikimate <=> ADP + Shikimate 3-phosphate (R02412, EC 2.7.1.71). Catalysed by shikimate kinase: aroK (PF1751_v1c03880).
6. Shikimate 3-phosphate <=> 5-O-(1-Carboxyvinyl)-3-phosphoshikimate. Phosphoenolpyruvate + Shikimate 3-phosphate <=> Orthophosphate + 5-O-(1-Carboxyvinyl)-3-phosphoshikimate (R03460, EC 2.5.1.19). Catalysed by 3-phosphoshikimate 1-carboxyvinyltransferase: PF1751_v1c24370; cyclohexadieny/prephenate dehydrogenase / 3-phosphoshikimate 1-carboxyvinyltransferase: aroA (PF1751_v1c16150).
7. 5-O-(1-Carboxyvinyl)-3-phosphoshikimate => Chorismate. 5-O-(1-Carboxyvinyl)-3-phosphoshikimate <=> Chorismate + Orthophosphate (R01714, EC 4.2.3.5). Catalysed by chorismate synthase: aroC (PF1751_v1c38350).

Tryptophan biosynthesis, chorismate => tryptophan (module M00023, complete in this genome):
1. Chorismate => Anthranilate. Chorismate + Ammonia <=> Anthranilate + Pyruvate + H2O (R00985, EC 4.1.3.27). Catalysed by anthranilate synthase component I: trpE (PF1751_v1c49860); anthranilate synthase component II: trpG (PF1751_v1c49850). Alternatively: Chorismate + L-Glutamine <=> Anthranilate + Pyruvate + L-Glutamate (R00986, EC 4.1.3.27). Catalysed by anthranilate synthase component I: trpE; anthranilate synthase component II: trpG.
2. Anthranilate <=> N-(5-Phospho-D-ribosyl)anthranilate. N-(5-Phospho-D-ribosyl)anthranilate + Diphosphate <=> Anthranilate + 5-Phospho-alpha-D-ribose 1-diphosphate (R01073, EC 2.4.2.18). Catalysed by anthranilate phosphoribosyltransferase: trpD (PF1751_v1c49840).
3. N-(5-Phospho-D-ribosyl)anthranilate <=> 1-(2-Carboxyphenylamino)-1-deoxy-D-ribulose 5-phosphate (R03509, EC 5.3.1.24). Catalysed by phosphoribosylanthranilate isomerase: trpF (PF1751_v1c36940).
4. 1-(2-Carboxyphenylamino)-1-deoxy-D-ribulose 5-phosphate <=> Indoleglycerol phosphate. 1-(2-Carboxyphenylamino)-1-deoxy-D-ribulose 5-phosphate <=> Indoleglycerol phosphate + CO2 + H2O (R03508, EC 4.1.1.48). Catalysed by indole-3-glycerol phosphate synthase: trpC (PF1751_v1c49830).
5. Indoleglycerol phosphate <=> L-Tryptophan. L-Serine + Indoleglycerol phosphate <=> L-Tryptophan + D-Glyceraldehyde 3-phosphate + H2O (R02722, EC 4.2.1.20). Catalysed by tryptophan synthase alpha chain: trpA (PF1751_v1c00350); tryptophan synthase beta chain: trpB (PF1751_v1c00360).

Phenylalanine biosynthesis, chorismate => phenylpyruvate => phenylalanine (module M00024, complete in this genome):
1. Chorismate <=> Prephenate (R01715, EC 5.4.99.5). Catalysed by chorismate mutase: PF1751_v1c03200; chorismate mutase / prephenate dehydratase: pheA (PF1751_v1c16130).
2. Prephenate => Phenylpyruvate. Prephenate <=> Phenylpyruvate + H2O + CO2 (R01373, EC 4.2.1.51, 4.2.1.91). Catalysed by cyclohexadienyl dehydratase: pheC (PF1751_v1c14970); chorismate mutase / prephenate dehydratase: pheA.
3. Phenylpyruvate <=> L-Phenylalanine. L-Phenylalanine + 2-Oxoglutarate <=> Phenylpyruvate + L-Glutamate (R00694, EC 2.6.1.1, 2.6.1.57, 2.6.1.9). Catalysed by aspartate aminotransferase: PF1751_v1c37810; aspartate aminotransferase: PF1751_v1c39530; histidinol-phosphate aminotransferase: hisC (PF1751_v1c08640), hisC (PF1751_v1c16140), PF1751_v1c45810; aromatic-amino-acid transaminase: PF1751_v1c37140.

Tyrosine biosynthesis, chorismate => arogenate => tyrosine (module M00040, complete in this genome):
1. Chorismate <=> Prephenate. Reaction R01715 (PF1751_v1c03200, pheA), as in step 1 of module M00024.
2. Prephenate => L-Arogenate. Oxaloacetate + L-Arogenate <=> L-Aspartate + Prephenate (R01731, EC 2.6.1.57). Catalysed by aromatic-amino-acid transaminase: PF1751_v1c37140.
3. L-Arogenate => L-Tyrosine. L-Arogenate + NAD+ <=> L-Tyrosine + CO2 + NADH + H+ (R00732, EC 1.3.1.43). Catalysed by cyclohexadieny/prephenate dehydrogenase / 3-phosphoshikimate 1-carboxyvinyltransferase: aroA.

Tyrosine biosynthesis, chorismate => HPP => tyrosine (module M00025, partly present):
1. Chorismate <=> Prephenate. Reaction R01715 (PF1751_v1c03200, pheA), as in step 1 of module M00024.
2. Prephenate <=> 3-(4-Hydroxyphenyl)pyruvate. Prephenate + NAD+ <=> 3-(4-Hydroxyphenyl)pyruvate + CO2 + NADH + H+ (R01728, EC 1.3.1.12). Catalysed by cyclohexadieny/prephenate dehydrogenase / 3-phosphoshikimate 1-carboxyvinyltransferase: aroA.
3. 3-(4-Hydroxyphenyl)pyruvate <=> L-Tyrosine. L-Tyrosine + 2-Oxoglutarate <=> 3-(4-Hydroxyphenyl)pyruvate + L-Glutamate (R00734, EC 2.6.1.1, 2.6.1.57, 2.6.1.9). Catalysed by aspartate aminotransferase: PF1751_v1c37810; aspartate aminotransferase: PF1751_v1c39530; histidinol-phosphate aminotransferase: hisC, PF1751_v1c45810; aromatic-amino-acid transaminase: PF1751_v1c37140.

Further reactions:
- L-Arogenate => L-Phenylalanine. L-Arogenate <=> L-Phenylalanine + H2O + CO2 (R00691, EC 4.2.1.51, 4.2.1.91). Catalysed by cyclohexadienyl dehydratase: pheC; chorismate mutase / prephenate dehydratase: pheA.
- 3-Dehydroshikimate => 3,4-Dihydroxybenzoate. 3-Dehydroshikimate <=> 3,4-Dihydroxybenzoate + H2O (R01627, EC 4.2.1.118). Catalysed by 3-dehydroshikimate dehydratase: PF1751_v1c47840.
- Shikimate <=> 3-Dehydroshikimate. Shikimate + PQQ <=> 3-Dehydroshikimate + PQQH2 (R02415, EC 1.1.5.8). Catalysed by quinate dehydrogenase (quinone): gcd (PF1751_v1c20540).
- Shikimate <=> 3-Dehydroshikimate. Shikimate + NAD+ <=> 3-Dehydroshikimate + NADH + H+ (R06847, EC 1.1.1.24). Catalysed by quinate/shikimate dehydrogenase (NAD+): aroE (PF1751_v1c47820).
- Indoleglycerol phosphate <=> Indole. Indoleglycerol phosphate <=> Indole + D-Glyceraldehyde 3-phosphate (R02340, EC 4.2.1.20). Catalysed by tryptophan synthase alpha chain: trpA; tryptophan synthase beta chain: trpB.
- Indole => L-Tryptophan. L-Serine + Indole <=> L-Tryptophan + H2O (R00674, EC 4.2.1.20). Catalysed by tryptophan synthase alpha chain: trpA; tryptophan synthase beta chain: trpB.
- L-Phenylalanine => L-Tyrosine. Tetrahydrobiopterin + L-Phenylalanine + Oxygen <=> Dihydrobiopterin + L-Tyrosine + H2O (R01795, EC 1.14.16.1). Catalysed by phenylalanine-4-hydroxylase: phhA (PF1751_v1c39510).
- Quinate <=> 3-Dehydroquinate. Quinate + NAD+ <=> 3-Dehydroquinate + NADH + H+ (R01872, EC 1.1.1.24). Catalysed by quinate/shikimate dehydrogenase (NAD+): aroE.
- Quinate <=> 3-Dehydroquinate. Quinate + PQQ <=> PQQH2 + 3-Dehydroquinate (R01873, EC 1.1.5.8). Catalysed by quinate dehydrogenase (quinone): gcd.

Modules complete in this genome:
- Shikimate pathway, phosphoenolpyruvate + erythrose-4P => chorismate (M00022)
- Tryptophan biosynthesis, chorismate => tryptophan (M00023)
- Phenylalanine biosynthesis, chorismate => phenylpyruvate => phenylalanine (M00024)
- Tyrosine biosynthesis, chorismate => arogenate => tyrosine (M00040)
